flavonol biosynthesis

Organism: Oryza sativa japonica Nipponbare
Source: RiceCyc 3.0 (computationally predicted pathway/genome database)

Identifier: PWY-3101
Pathway class: Flavonols
Linked pathways: dihydrokaempferol -> flavonoid biosynthesis
Expected taxonomic range: Magnoliophyta
Evidence: computational

Reactions in order:
1. dihydrokaempferol + NADPH + O2 => dihydroquercetin + NADP+ + H2O (EC 1.14.13.21; RXN-525)
   no enzyme is linked to this step in the database
2. dihydroquercetin + α-ketoglutarate + O2 => quercetin + succinate + CO2 + H2O (EC 1.14.11.23; RXN-527)
   enzyme: flavonol synthase, encoded by LOC_Os02g52840.1 (LOC_OS02G52840.1)
3. quercetin + S-adenosyl-L-methionine => isorhamnetin + S-adenosyl-L-homocysteine (EC 2.1.1.-; RXN-8262)
   no enzyme is linked to this step in the database
4. dihydrokaempferol + α-ketoglutarate + O2 => kaempferol + succinate + CO2 + H2O (EC 1.14.11.23; RXN1F-93)
   no enzyme is linked to this step in the database

Genes (1): LOC_Os02g52840.1
